# Sulfur relay system - Xenorhabdus hominickii
KEGG pathway xho04122
Organism: Xenorhabdus hominickii (Prokaryotes > Bacteria > Enterobacteria > Xenorhabdus)
Projected from a reference pathway through KEGG orthologs, so not all of it need apply to this organism.
Class: Genetic Information Processing > Folding, sorting and degradation

Ubiquitin and ubiquitin-like proteins (Ubls) are signalling messengers that control many cellular functions, such as cell proliferation, apoptosis, and DNA repair. It is suggested that Ub-protein modification evolved from prokaryotic sulfurtransfer systems. Molybdenum cofactor (Moco) and thiamin are sulfur-containing cofactors whose biosynthesis includes a key sulfur transfer step that uses unique sulfur carrier proteins, MoaD and ThiS. Ubiquitin, MoaD, and ThiS are all structurally related proteins whose C-termini are activated through adenylation by homologous E1-like enzymes. s2T biosynthesis may share similar chemistry with Moco and thiamin synthesis. In Saccharomyces cerevisiae, Urm1 and Uba4 function as part of a ubl protein conjugation system, though they have sequence homology to bacterial sulfur-transfer enzymes and the ability to function in sulfur transfer.

Interactions and regulation (reference wiring, genes placed by orthology)
* A9255_00900 [iscS] activates sseA.
* A9255_00900 [iscS] activates A9255_16970 [tusA].
* A9255_16970 [tusA] activates A9255_16620 [tusD].
* A9255_16620 [tusD] activates A9255_16625 [tusC] and A9255_08605 [tusE].
* A9255_08605 [tusE] activates A9255_07535 [mnmA] by binding.
* A9255_09320 [moaD] binds A9255_09170 [moeB].
* A9255_09320 [moaD] activates moaE.
* A9255_00900 [iscS] activates A9255_09170 [moeB].
* A9255_16630 [tusB] activates A9255_16625 [tusC].
* A9255_00900 [iscS] activates A9255_11575 [thiI].
* A9255_11575 [thiI] binds A9255_16780 [thiF].
* A9255_16775 [thiS] activates A9255_16780 [thiF].

Genes
* A9255_00900: cysteine desulfurase IscS [K04487; EC 2.8.1.7]
* sseA (A9255_09250): 3-mercaptopyruvate sulfurtransferase [K01011; EC 2.8.1.1, 2.8.1.2]
* A9255_16970: tRNA 2-thiouridine(34) synthase TusA [K04085; EC 2.8.1.-]
* A9255_16630: tRNA 2-thiouridine(34) synthase TusB [K07237]
* A9255_16625: tRNA 2-thiouridine(34) synthase TusC [K07236]
* A9255_16620: tRNA 2-thiouridine(34) synthase TusD [K07235; EC 2.8.1.-]
* A9255_08605: sulfur relay protein TusE [K11179; EC 2.8.1.-]
* A9255_07535: tRNA 2-thiouridine(34) synthase MnmA [K00566; EC 2.8.1.13]
* moaE (A9255_09315): molybdenum cofactor biosynthesis protein MoaE [K03635; EC 2.8.1.12]
* moaA (A9255_09330): cyclic pyranopterin phosphate synthase [K03639; EC 4.1.99.22]
* A9255_09320: molybdopterin synthase sulfur carrier subunit [K03636]
* A9255_09170: molybdopterin-synthase adenylyltransferase MoeB [K21029; EC 2.7.7.80]
* A9255_09325: molybdenum cofactor biosynthesis protein C [K03637; EC 4.6.1.17]
* A9255_11935: molybdopterin adenylyltransferase [K03831; EC 2.7.7.75]
* A9255_11575: tRNA 4-thiouridine(8) synthase ThiI [K03151; EC 2.8.1.4]
* A9255_16775: sulfur carrier protein ThiS [K03154]
* A9255_16780: molybdopterin-synthase adenylyltransferase MoeB [K03148; EC 2.7.7.73]
